Glycine and Serine Metabolism in Micromonospora krabiensis DSM 45344
Subsystem of EMBL GEMs Micromonospora krabiensis DSM 45344, a genome-scale metabolic model of Micromonospora krabiensis DSM 45344. It holds 9 reactions and 14 genes.
The model file names no subsystems; reactions are grouped by the subsystem or pathway that their identifiers have in BiGG, VMH, KEGG or MetaCyc, so a group may be only a fragment of its pathway.

1. D-serine dehydrogenase (DSERDHr)
   NADP+ + D-Serine ⇌ 2-Aminomalonate semialdehyde + H+ + NADPH  (cytosol)
   Genes: WP_091599317.1

2. L-serine dehydrogenase (LSERDHr), EC 1.1.1.276
   NADP+ + L-Serine ⇌ 2-Aminomalonate semialdehyde + H+ + NADPH  (cytosol)
   Genes: WP_091589511.1 or WP_091599317.1

3. Glycerate kinase (GLYCK2), EC 2.7.1.31
   ATP + (R)-Glycerate → D-Glycerate 2-phosphate + ADP + H+  (cytosol)
   Genes: WP_091599606.1

4. Phosphoglycerate dehydrogenase (PGCD), EC 1.1.1.95
   3-Phospho-D-glycerate + NAD+ → 3-Phosphohydroxypyruvate + H+ + NADH  (cytosol)
   Genes: WP_091591202.1 or WP_091591237.1

5. Phosphoserine transaminase (PSERT), EC 2.6.1.52
   3-Phosphohydroxypyruvate + L-Glutamate → 2-Oxoglutarate + O-Phospho-L-serine  (cytosol)
   Genes: WP_091599039.1

6. Phosphoserine phosphatase (L-serine) (PSP_L), EC 3.1.3.3
   H2O + O-Phospho-L-serine → Phosphate + L-Serine  (cytosol)
   Genes: WP_091594369.1 or WP_091594707.1

7. Glycine hydroxymethyltransferase, reversible (GHMT2r), EC 2.1.2.1
   L-Serine + 5,6,7,8-Tetrahydrofolate ⇌ Glycine + H2O + 5,10-Methylenetetrahydrofolate  (cytosol)
   Genes: WP_091589005.1 or WP_091599444.1

8. L-serine deaminase (SERD_L), EC 4.3.1.19
   L-Serine → Ammonium + Pyruvate  (cytosol)
   Genes: WP_091592209.1 or WP_091593003.1

9. L-threonine dehydrogenase (THRD), EC 1.1.1.103
   NAD+ + L-Threonine → L-2-Amino-3-oxobutanoate + H+ + NADH  (cytosol)
   Genes: WP_091588374.1 or WP_091588673.1